Pathway: Hippo signaling pathway - fly - Trichoplusia ni (cabbage looper)
KEGG pathway tnl04391
Organism: Trichoplusia ni (cabbage looper) (Eukaryotes > Animals > Insects > Lepidoptera)
Projected from a reference pathway through KEGG orthologs, so not all of it need apply to this organism.
Class: Environmental Information Processing > Signal transduction

Hippo signaling is an evolutionarily conserved signaling pathway that controls organ size during development from flies to humans. The core of the drosophila pathway is a kinase cascade consisting of four proteins including Hippo, Salvador, Warts and Mats. Upon activation by stimuli such as high cell density in cell culture, the Hippo pathway kinase cascade phosphorylates and inhibits the transcriptional co-activator Yorkie, thereby promoting cell apoptosis and restricting organ size overgrowth. When the Hippo pathway is inactivated, Yorkie translocates into the nucleus to bind to transcriptional factors to promote cell growth and proliferation.

Interactions and regulation (reference wiring, genes placed by orthology)
* Key: -> activation, -| inhibition, => induced expression, =| repressed expression, --- binding, -+- dissociation, ..> indirect effect, -/- lost interaction, ... state change.
* fj -| ds
* ds --- ft
* ft -| dachs (indirect effect)
* dco -> ft (phosphorylation)
* lft -> ft
* l(2)gl -| aPKC
* Gug --- ft
* app -> dachs (indirect effect)
* fj -> ft

Genes
* lft (113501906): protein limb expression 1 homolog [K16673]
* fj (113502496): extracellular serine/threonine protein kinase four-jointed [K16674]
* ds (113497560): protein dachsous [K16507]
* ft (113497620): cadherin-related tumor suppressor [K16669]
* dco (113492141): casein kinase I [K08960; EC 2.7.11.1]
* Gug (113502148): arginine-glutamic acid dipeptide repeats protein [K05628]
* app (113506488): palmitoyltransferase ZDHHC18-like [K16675; EC 2.3.1.225]
* 113504183: lipoma-preferred partner homolog [K16676]
* 113505824: lipoma-preferred partner homolog [K16676]
* dachs (113498327): myosin IA heavy chain [K16677]
* l(2)gl (113492109): lethal(2) giant larvae protein isoform X1 [K06094]
* aPKC (113499200): atypical protein kinase [K06069; EC 2.7.11.13]
